DUMP biosynthesis in Nocardioides marmorisolisilvae

Class: Pyrimidine metabolism. Proteins placed by automatic annotation (unreviewed entries).

Sub-pathway: dUMP from dCTP
Step 1 of 1: dCTP deaminase (dUMP-forming) (EC 3.5.4.30). Genes: dcd (EFL95_17135, A0A3N0DQV6)
  dCTP + 2 H2O = dUMP + NH4(+) + diphosphate [RHEA:19205]

Sub-pathway: dUMP from dCTP (dUTP route)
Step 2 of 2: dUTP diphosphatase (EC 3.6.1.23). Genes: dut (EFL95_11555, A0A3N0DVL2)
  dUTP + H2O = dUMP + diphosphate + H(+) [RHEA:10248]
